Organism: Zea mays Il14H
Source: MaizeGDB_E2P2_Il14H E2P2 pathway table (computationally predicted pathway/genome database)

Reactions in order:
1. a tetrahydrofolate + n-1 H2O => 5,6,7,8-tetrahydrofolate + n-1 L-glutamate (EC 3.4.19.9)
   enzyme: folate gamma-glutamyl hydrolase, encoded by Zm00028ab272590, Zm00028ab362620, Zm00028ab382810

Genes (3): Zm00028ab272590, Zm00028ab362620, Zm00028ab382810

This is the pathway glutamate removal from folates

Identifier: PWY-2161B
Pathway class: Folate Biosynthesis
Evidence in the reference record: computational

Summary (from the reference record of this pathway):
General Background Folates are required in a variety of reactions (known as one-carbon metabolism) in both bacterial and mammalian tissues, where they act as carriers of one-carbon units in various oxidation states. These one-carbon units are utilized in the biosynthesis of various cellular components, including glycine, methionine, formylmethionine, thymidylate, pantothenate and purine nucleotides. During folate biosynthesis the enzyme EC 6.3.2.12, dihydrofolate synthase, adds an L-glutamate residue to 7,8-dihydropteroate, resulting in 7,8-dihydrofolate monoglutamate, also known as H2PteGlu1. This molecule in turn is reduced by dihydrofolate reductase to tetrahydropteroyl mono-L-glutamate (tetrahydrofolate, H4PteGlu1, or THF) (see superpathway of tetrahydrofolate biosynthesis and salvage). THF can then be converted to several other folate molecules [PMID 11501996] (see folate transformations I). However, most folate molecules are further modified in cells by successive additions of L-glutamate residues, forming folate polyglutamates (or folylpoly-γ-glutamates) (see folate polyglutamylation). Most of the glutamate residues are added by γ-carboxy-linked polyglutamylation via an amide linkage to the γ-carboxylate group of the folate or folate derivative. Since these isopeptide bonds are different from the more common α-carboxyl-linked amide bonds, they are not hydrolyzed by most peptidases or proteases. About This Pathway As vertebrates are not able to synthesize folate in vivo, they are absolutely dependent on nutritional sources, making folate a vitamin. Food folates exist mainly as the polyglutamylated forms N5-methyl-tetrahydrofolate (N5-methyl-H4PteGlun) and N10-formyl-tetrahydrofolate (N10-formyl-H4PteGlun) [PMID 405403]. In animals, during the absorption of food folates, which are usually polyglutamylated, the folate derivatives are hydrolyzed to a mono-glutamate level prior to transport by the enzyme EC 3.4.19.9, γ-glutamyl hydrolase. The monoglutamylated forms are then metabolized within the enterocyte into N5-methyl-tetrahydropteroyl mono-L-glutamate. This monoglutamyl folate coenzyme is the plasma form of the vitamin [PMID 13906633, 2736319], and is transported to peripheral tissues where it is demethylated by the vitamin B12-dependent EC 2.1.1.13, methionine synthase, to monoglutamyl tetrahydrofolate (H4PteGlu1). γ-Glutamyl hydrolases were characterized from multiple sources, and exhibit either endo- or exopeptidase activity, depending on the organism and tissue of origin [PMID 6547136]. In mammals they are often lysosomal with an acidic pH optimum [PMID 2174100]. The enzyme is often sulfhydryl and zinc dependent [PMID 2867095, 2341911], may be heavily glycosylated [PMID 1150668, 8343522], and has molecular mass between 50 and 150 kDa.
